Chromatin organisation > DNA methylation > cytosine methylation reader activities
Zostera marina, MapMan bin assignment (PLAZA 5.0)

Identifier: 12.5.4
Parent bin: Chromatin organisation > DNA methylation
Child terms with annotated genes: Chromatin organisation > DNA methylation > cytosine methylation reader activities > methylation reader (MBD1-4/12) (3); Chromatin organisation > DNA methylation > cytosine methylation reader activities > methylation reader (MBD10-11) (2)

Chromatin organisation > DNA methylation > cytosine methylation reader activities > methylation reader (MBD1-4/12) (3):
- Zosma01g40350
- Zosma02g16810
- Zosma03g19110

Chromatin organisation > DNA methylation > cytosine methylation reader activities > methylation reader (MBD10-11) (2):
- Zosma02g16150
- Zosma02g16170
